Streptococcus dysgalactiae subsp. equisimilis MGCS35867
=======================================================

Carbohydrate-active enzymes of this genome, by CAZy family (locus or protein name [GenBank protein]).
Taxonomy ID: 119602
Lineage: cellular organisms; Bacteria; Bacillati; Bacillota; Bacilli; Lactobacillales; Streptococcaceae; Streptococcus; Streptococcus dysgalactiae group; Streptococcus dysgalactiae
Glycoside Hydrolases (GH) in 33 proteins; GlycosylTransferases (GT) in 16 proteins; Polysaccharide Lyases (PL) in 2 proteins; Carbohydrate Esterases (CE) in 2 proteins; Carbohydrate-Binding Modules (CBM) in 8 proteins

GH1 (3): ABVA55_07925 [XHW59361.1]; ABVA55_03145 [XHW60351.1]; ABVA55_06620 [XHW59113.1]
GH2 (2): ABVA55_07005 (UidA) [XHW59183.1]; ABVA55_07875 [XHW59351.1]
GH3 (1): ABVA55_06970 [XHW59176.1]
GH13 (5): ABVA55_10025 (TreC) [XHW59742.1]; ABVA55_01830 [XHW60114.1]; ABVA55_09080 [XHW59568.1]; ABVA55_01310 (DexB) [XHW60025.1]; ABVA55_02965 [XHW60318.1]
GH23 (1): ABVA55_04960 [XHW60694.1]
GH25 (1): ABVA55_03315 [XHW60385.1]
GH32 (1): ABVA55_08945 [XHW59541.1]
GH35 (1): ABVA55_03615 [XHW60440.1]
GH38 (1): ABVA55_07945 [XHW59365.1]
GH73 (3): ABVA55_04285 [XHW60567.1]; ABVA55_08740 [XHW59504.1]; ABVA55_04280 [XHW60566.1]
GH77 (1): ABVA55_06480 (MalQ) [XHW59087.1]
GH84 (1): ABVA55_07930 [XHW59362.1]
GH88 (1): ABVA55_03465 [XHW60412.1]
GH92 (1): ABVA55_07915 [XHW59359.1]
GH125 (1): ABVA55_07940 [XHW59364.1]
GH170 (1): ABVA55_06610 (fragment) [XHW60809.1]
GHnc (4): ABVA55_05060 [XHW60711.1]; ABVA55_08905 [XHW59533.1]; ABVA55_01570 [XHW60075.1]; ABVA55_10420 [XHW59814.1]
GT2 (4): ABVA55_02935 [XHW60313.1]; ABVA55_03995 [XHW60510.1]; ABVA55_04005 [XHW60512.1]; ABVA55_03980 [XHW60507.1]
GT4 (4): ABVA55_03975 (Cps2T) [XHW60506.1]; ABVA55_04020 [XHW60515.1]; ABVA55_02975 [XHW60320.1]; ABVA55_02970 [XHW60319.1]
GT5 (1): ABVA55_03820 (GlgA) [XHW60478.1]
GT28 (1): ABVA55_07520 [XHW59286.1]
GT35 (1): ABVA55_06475 (GlgP) [XHW59086.1]
GT51 (3): ABVA55_00765 (Pbp1B) [XHW59928.1]; ABVA55_08225 (Pbp1A) [XHW59406.1]; ABVA55_09875 (Pbp2A) [XHW59715.1]
GT119 (2): ABVA55_03700 [XHW60455.1]; ABVA55_03350 [XHW60392.1]
PL12 (1): ABVA55_03445 [XHW60408.1]
CE4 (1): ABVA55_07075 [XHW59197.1]
CE9 (1): ABVA55_08395 (NagA) [XHW59439.1]
CBM34+GH13 (1): ABVA55_06530 [XHW59097.1]
CBM41+CBM41+CBM48+GH13 (1): ABVA55_01315 [XHW60026.1]
CBM41+CBM48+GH13 (1): ABVA55_03800 (PulA) [XHW60797.1]
CBM48+GH13 (1): ABVA55_03805 (GlgB) [XHW60475.1]
CBM50 (1): ABVA55_02710 [XHW60276.1]
CBM70+PL8 (1): ABVA55_03495 [XHW60418.1]